Organism: Aeromonas simiae. Proteins placed by automatic annotation (unreviewed entries).

Sub-pathway: (R)-lactate from methylglyoxal
Step 1 of 2: lactoylglutathione lyase (EC 4.4.1.5). Genes: gloA (FE240_07170, A0A5J6WW28)
  (R)-S-lactoylglutathione = methylglyoxal + glutathione [RHEA:19069]
Step 2 of 2: hydroxyacylglutathione hydrolase (EC 3.1.2.6). Genes: gloB (FE240_10235, A0A5J6WZ79)
  an S-(2-hydroxyacyl)glutathione + H2O = a 2-hydroxy carboxylate + glutathione + H(+) [RHEA:21864]

Pathway: methylglyoxal degradation (secondary metabolite metabolism) in Aeromonas simiae.
